# Wnt signaling pathway - Molothrus aeneus (bronzed cowbird)
KEGG pathway maen04310
Organism: Molothrus aeneus (bronzed cowbird) (Eukaryotes > Animals > Birds > Passeriformes)
The steps and any description are KEGG's general ones. This genome's genes are matched to them by orthology.
Only part of this genome's gene assignments is listed here.
Class: Environmental Information Processing > Signal transduction

Interactions and regulation (reference wiring, genes placed by orthology)
  Key: -> activation, -| inhibition, => induced expression, =| repressed expression, --- binding, -+- dissociation, ..> indirect effect, -/- lost interaction, ... state change.
  RSPO1 group (RSPO1, RSPO2, RSPO3, RSPO4) is linked to LGR4/LGR5/LGR6 (relation type not given)
  RSPO1 group -| RNF43; ZNRF3
  ZNRF3 -| FZD2 group (FZD2, FZD3, FZD4, FZD8, FZD5, FZD6, FZD1, FZD7, FZD10, FZD9)
  FZD2 group ..> DVL3/DVL1
  DVL3/DVL1 -| GSK3B
  DVL3/DVL1 --- CSNK2B
  GSK3B --- 136555252 [FRAT2]
  GSK3B -| CTNNB1 (phosphorylation)
  136555252 [FRAT2] --- DVL3/DVL1
  CTNNB1 -> TCF7
  TCF7 => MYC; JUN; CCND1/CCND2/CCND3; PPARD
  RNF43 -| FZD2 group
  NOTUM -| WNT2 group (WNT2, WNT2B, WNT4, WNT5B, WNT5A, WNT6, WNT10A, WNT11, WNT16, WNT1, 136562600 [WNT11])
  WNT2 group -> FZD2 group; LRP6/LRP5
  LRP6/LRP5 --- FZD2 group
  SFRP1 group (SFRP1, SFRP2, FRZB, SFRP4) -| WNT2 group; FZD2 group
  PRKACB --- PSEN1
  PRKACB -| GSK3B
  PRKACB phosphorylates CTNNB1
  PSEN1 -> CTNNB1
  CSNK1A1 --- AXIN1/AXIN2; CTNNB1
  AXIN1/AXIN2 --- DVL3/DVL1; GSK3B; APC2/APC; CTNNB1
  APC2/APC --- CTNNB1; DVL3/DVL1
  LZTS2 -| CTNNB1
  MAP3K7 phosphorylates NLK
  NLK -| TCF7 (phosphorylation)
  EP300/CREBBP --- TCF7
  DKK2/DKK1 -| LRP6/LRP5
  SOST -| LRP6/LRP5
  BAMBI -> LRP6/LRP5; FZD2 group (binding/association)
  BAMBI -> DVL3/DVL1
  APCDD1L/APCDD1 -| WNT2 group; LRP6/LRP5
  NKD1 -> DVL3/DVL1
  NKD1 -| DVL3/DVL1
  DVL3/DVL1 ..> RAC2
  DVL3/DVL1 --- VANGL2/VANGL1; PRICKLE1/PRICKLE2
  PRICKLE1/PRICKLE2 --- VANGL2/VANGL1
  RAC2 -> MAPK10/MAPK8/MAPK9
  APC2/APC --- SKP1
  CACYBP --- SKP1
  BTRC/FBXW11 ubiquitinates CTNNB1
  BTRC/FBXW11 --- SKP1
  SKP1 --- CUL1
  CUL1 --- RBX1
  CTBP1/CTBP2/136562922 [CTBP] -| TCF7
  CTNND2 -| TCF7
  RHOA ..> MAPK10/MAPK8/MAPK9
  RHOA -+- DAAM2/DAAM1
  RHOA -> ROCK2
  DAAM2/DAAM1 --- DVL3/DVL1
  WNT11/136562600 [WNT11] -> FZD2 group
  FZD2 group --- GPC4; ROR1/ROR2; RYK
  INVS --- DVL3/DVL1
  WNT5B/WNT5A -> FZD2 group
  FZD2 group ..> PLCB4/PLCB1/PLCB2
  PLCB4/PLCB1/PLCB2 is linked to CAMK2D group (CAMK2D, CAMK2G, CAMK2A, CAMK2B), PPP3CA group (PPP3CA, PPP3CB, PPP3CC, PPP3R1) and PRKCA/PRKCB via Calcium cation
  PPP3CA group dephosphorylates NFATC1/NFATC3

Genes
  WNT2 (136556637): wingless-type MMTV integration site family, member 2 [K00182]
  WNT2B (136566167): wingless-type MMTV integration site family, member 2 [K00182]
  WNT4 (136565329): wingless-type MMTV integration site family, member 4 [K00408]
  WNT5B (136557071): wingless-type MMTV integration site family, member 5 [K00444]
  WNT5A (136561787): wingless-type MMTV integration site family, member 5 [K00444]
  WNT6 (136558956): wingless-type MMTV integration site family, member 6 [K00445]
  WNT10A (136558846): wingless-type MMTV integration site family, member 10 [K01357]
  136562600: wingless-type MMTV integration site family, member 11 [K01384]
  WNT11 (136571512): wingless-type MMTV integration site family, member 11 [K01384]
  WNT16 (136557023): wingless-type MMTV integration site family, member 16 [K01558]
  APC2 (136566987): adenomatosis polyposis coli protein [K02085]
  APC (136569140): adenomatosis polyposis coli protein [K02085]
  CTNNB1 (136560418): catenin beta 1 [K02105]
  AXIN1 (136563569): axin 1 [K02157]
  DKK2 (136555959): dickkopf 1/2/4 [K02165]
  DKK1 (136559740): dickkopf 1/2/4 [K02165]
  SFRP1 (136567646): secreted frizzled-related protein 1 [K02166]
  SFRP2 (136555988): secreted frizzled-related protein 2 [K02176]
  SFRP4 (136571642): secreted frizzled-related protein 4 [K02185]
  FZD2 (136567306): frizzled 2 [K02235]
  FZD3 (136555087): frizzled 3 [K02329]
  DVL3 (136560734): segment polarity protein dishevelled [K02353]
  DVL1 (136565308): segment polarity protein dishevelled [K02353]
  FZD4 (136553291): frizzled 4 [K02354]
  FZD8 (136557498): frizzled 5/8 [K02375]
  FZD5 (136559031): frizzled 5/8 [K02375]
  FZD6 (136565902): frizzled 6 [K02376]
  FZD1 (136558622): frizzled 1/7 [K02432]
  FZD7 (136558755): frizzled 1/7 [K02432]
  TCF7 (136563065): transcription factor 7 [K02620]
  PRKCA (136566632): classical protein kinase C alpha type [K02677; EC 2.7.11.13]
  FZD10 (136564279): frizzled 9/10 [K02842]
  FZD9 (136564942): frizzled 9/10 [K02842]
  LRP6 (136556420): low density lipoprotein receptor-related protein 5/6 [K03068]
  LRP5 (136557500): low density lipoprotein receptor-related protein 5/6 [K03068]
  GSK3B (136571604): glycogen synthase kinase 3 beta [K03083; EC 2.7.11.26]
  SKP1 (136563082): S-phase kinase-associated protein 1 [K03094]
  136555252: frequently rearranged in advanced T-cell lymphomas 2 [K03096]
  CSNK2B (136570234): casein kinase II subunit beta [K03115]
  WNT1 (136567819): wingless-type MMTV integration site family, member 1 [K03209]
  NKD1 (136561384): naked cuticle [K03213]
  CUL1 (136560926): cullin 1 [K03347]
  BTRC (136559302): F-box and WD-40 domain protein 1/11 [K03362]
  FBXW11 (136562986): F-box and WD-40 domain protein 1/11 [K03362]
  RBX1 (136557164): E3 ubiquitin-protein ligase RBX1 [K03868; EC 2.3.2.32]
  LGR5 (136556634): leucine-rich repeat-containing G protein-coupled receptor 5 [K04308]
  LGR4 (136557617): leucine-rich repeat-containing G protein-coupled receptor 4 [K04309]
  PRKACB (136560339): protein kinase A [K04345; EC 2.7.11.11]
  PPP3CA (136555481): serine/threonine-protein phosphatase 2B catalytic subunit [K04348; EC 3.1.3.16]
  PPP3CB (136559229): serine/threonine-protein phosphatase 2B catalytic subunit [K04348; EC 3.1.3.16]
  PPP3CC (136567718): serine/threonine-protein phosphatase 2B catalytic subunit [K04348; EC 3.1.3.16]
  MYC (136555569): Myc proto-oncogene protein [K04377]
  AXIN2 (136566790): axin 2 [K04385]
  MAP3K7 (136555014): mitogen-activated protein kinase kinase kinase 7 [K04427; EC 2.7.11.25]
  MAPK10 (136555388): mitogen-activated protein kinase 8/9/10 (c-Jun N-terminal kinase) [K04440; EC 2.7.11.24]
  MAPK8 (136559758): mitogen-activated protein kinase 8/9/10 (c-Jun N-terminal kinase) [K04440; EC 2.7.11.24]
  MAPK9 (136563238): mitogen-activated protein kinase 8/9/10 (c-Jun N-terminal kinase) [K04440; EC 2.7.11.24]
  NFATC1 (136553473): nuclear factor of activated T-cells, cytoplasmic 1 [K04446]
  JUN (136559918): transcription factor AP-1 [K04448]
  NLK (136565135): nemo like kinase [K04468; EC 2.7.11.24]
  CTBP1 (136555754): C-terminal binding protein [K04496; EC 1.1.1.428]
  CTBP2 (136559655): C-terminal binding protein [K04496; EC 1.1.1.428]
  136562922: C-terminal binding protein [K04496; EC 1.1.1.428]
  EP300 (136556403): E1A/CREB-binding protein [K04498; EC 2.3.1.48]
  CREBBP (136563275): E1A/CREB-binding protein [K04498; EC 2.3.1.48]
  CCND1 (136557571): G1/S-specific cyclin-D1 [K04503]
  PPARD (136566275): peroxisome proliferator-activated receptor delta [K04504]
  PSEN1 (136557871): presenilin 1 [K04505; EC 3.4.23.-]
  CACYBP (136559954): calcyclin binding protein [K04507]
  VANGL2 (136568164): vang-like [K04510]
  VANGL1 (136569034): vang-like [K04510]
  PRICKLE1 (136556934): prickle [K04511]
  PRICKLE2 (136561675): prickle [K04511]
  DAAM2 (136554520): dishevelled associated activator of morphogenesis [K04512]
  DAAM1 (136557811): dishevelled associated activator of morphogenesis [K04512]
  RHOA (136561515): Ras homolog gene family, member A [K04513]
  CAMK2D (136556288): calcium/calmodulin-dependent protein kinase (CaM kinase) II [K04515; EC 2.7.11.17]
  CAMK2G (136559760): calcium/calmodulin-dependent protein kinase (CaM kinase) II [K04515; EC 2.7.11.17]
  CAMK2A (136563176): calcium/calmodulin-dependent protein kinase (CaM kinase) II [K04515; EC 2.7.11.17]
  CAMK2B (136567609): calcium/calmodulin-dependent protein kinase (CaM kinase) II [K04515; EC 2.7.11.17]
  CELSR1 (136557180): cadherin EGF LAG seven-pass G-type receptor 1 [K04600]
  CELSR2 (136566160): cadherin EGF LAG seven-pass G-type receptor 2 [K04601]
  CELSR3 (136561488): cadherin EGF LAG seven-pass G-type receptor 3 [K04602]
  ROR1 (136560254): receptor tyrosine kinase-like orphan receptor 1 [K05122; EC 2.7.10.1]
  ROR2 (136568935): receptor tyrosine kinase-like orphan receptor 2 [K05123; EC 2.7.10.1]
  RYK (136560533): RYK receptor-like tyrosine kinase [K05128; EC 2.7.10.1]
  PLCB4 (136554198): phosphatidylinositol phospholipase C, beta [K05858; EC 3.1.4.11]
  PLCB1 (136554199): phosphatidylinositol phospholipase C, beta [K05858; EC 3.1.4.11]
  PLCB2 (136557681): phosphatidylinositol phospholipase C, beta [K05858; EC 3.1.4.11]
  PPP3R1 (136554405): serine/threonine-protein phosphatase 2B regulatory subunit [K06268]
  RAC2 (136556454): Ras-related C3 botulinum toxin substrate 2 [K07860]
  GPC4 (136562499): glypican 4 [K08110]
  LGR6 (136566182): leucine-rich repeat-containing G protein-coupled receptor 6 [K08399]
  CSNK1A1 (136562830): casein kinase 1, alpha [K08957; EC 2.7.11.1]
  CCND2 (136557151): G1/S-specific cyclin-D2 [K10151]
  CCND3 (136566211): G1/S-specific cyclin-D3 [K10152]
  BAMBI (136562585): BMP and activin membrane-bound inhibitor [K10162]
  RNF43 (136565176): E3 ubiquitin-protein ligase RNF43 [K15694; EC 2.3.2.27]
  ZNRF3 (136564529): E3 ubiquitin-protein ligase ZNRF3 [K16273; EC 2.3.2.27]
  SOST (136567449): sclerostin [K16834]
  NFATC3 (136561280): nuclear factor of activated T-cells, cytoplasmic 3 [K17333]
  ROCK2 (136554876): Rho-associated protein kinase 2 [K17388; EC 2.7.11.39]
  RSPO1 (136565916): R-spondin 1 [K19471]
  INVS (136563443): inversin [K19626]
  PRKCB (136563464): classical protein kinase C beta type [K19662; EC 2.7.11.13]
  NOTUM (136566758): O-palmitoleoyl-L-serine hydrolase [K19882; EC 3.1.1.98]
  ANKRD6 (136555008): ankyrin repeat domain-containing protein 6 [K21435]
  CCN4 (136555590): CCN family member 4 [K22471]
  RSPO2 (136554999): R-spondin 2 [K23097]
  RSPO3 (136553986): R-spondin 3 [K23098]
  RSPO4 (136563954): R-spondin 4 [K23099]
  CTNND2 (136562755): catenin delta-2 [K23491]
  FRZB (136558707): secreted frizzled-related protein 3 [K25481]
  CCDC88C (136557727): protein Daple [K25811]
  APCDD1L (136563765): protein APCDD1 [K25812]
  APCDD1 (136563890): protein APCDD1 [K25812]
  LZTS2 (136559197): leucine zipper putative tumor suppressor 2 [K26471]
